One subsystem of EMBL GEMs Niabella ginsenosidivorans BS26, a genome-scale metabolic model of Niabella ginsenosidivorans BS26: 20 reactions and 10 genes.
The model file names no subsystems; reactions are grouped by the subsystem or pathway that their identifiers have in BiGG, VMH, KEGG or MetaCyc, so a group may be only a fragment of its pathway.

1. 3OXOADPt LPAREN ex RPAREN
   3-Oxoadipate [extracellular space] ⇌ 3-Oxoadipate [periplasm]

2. 4-hydroxybenzaldehyde transport via diffusion (extracellular to periplasm)
   4-Hydroxybenzaldehyde [extracellular space] ⇌ 4-Hydroxybenzaldehyde [periplasm]
   Genes: WP_067760778.1 or WP_067762059.1

3. Arsenate transporter (extracellular to periplasm)
   Arsenate [extracellular space] ⇌ Arsenate [periplasm]
   Genes: WP_067760778.1 or WP_067762059.1

4. Butanol transport via diffusion (extracellular to periplasm)
   Butanol [extracellular space] ⇌ Butanol [periplasm]
   Genes: WP_067760778.1 or WP_067762059.1

5. Benzoate transport via diffusion (extracellular to periplasm)
   Benzoate [extracellular space] ⇌ Benzoate [periplasm]
   Genes: WP_067760778.1 or WP_067762059.1

6. CHOLS LPAREN ex RPAREN
   Choline sulfate [extracellular space] ⇌ Choline sulfate [periplasm]
   Genes: WP_067754741.1

7. Cromate transport via diffusion (extracellular to periplasm)
   Chromate [extracellular space] ⇌ Chromate [periplasm]
   Genes: WP_067760778.1 or WP_067762059.1

8. Deoxyadenosine transport via diffusion (extracellular to periplasm)
   Deoxyadenosine [extracellular space] ⇌ Deoxyadenosine [periplasm]

9. Deoxycytidine transport via diffusion (extracellular to periplasm)
   Deoxycytidine [extracellular space] ⇌ Deoxycytidine [periplasm]

10. Deoxyuridine transport via diffusion (extracellular to periplasm)
   Deoxyuridine [extracellular space] ⇌ Deoxyuridine [periplasm]

11. Fe-enterobactin transport via ton system (extracellular)
   Fe-enterobactin [extracellular space] + H+ [periplasm] → H+ [cytosol] + Fe-enterobactin [periplasm]

12. Guanine transport via diffusion (extracellular to periplasm)
   Guanine [extracellular space] ⇌ Guanine [periplasm]
   Genes: WP_067760778.1 or WP_067762059.1

13. 4-hydroxyphenylacetate transport via diffusion (extracellular to periplasm)
   4-Hydroxyphenylacetate [extracellular space] ⇌ 4-Hydroxyphenylacetate [periplasm]
   Genes: WP_067760667.1

14. Isobutyrate transport via diffusion (extracellular to periplasm)
   Isobutyrate [extracellular space] ⇌ Isobutyrate [periplasm]
   Genes: WP_067760778.1 or WP_067762059.1

15. KDO(2)-lipid IV A transport via vector (periplasm to extracellular)
   KDO(2)-lipid IV(A) [periplasm] → KDO(2)-lipid IV(A) [extracellular space]

16. Toluene  outer membrane porin transport
   Toluene [extracellular space] ⇌ Toluene [periplasm]
   Genes: WP_067760778.1 or WP_067762059.1

17. Novobiocin transport via diffusion (extracellular to periplasm)
   Novobiocin [extracellular space] ⇌ Novobiocin [periplasm]
   Genes: none (spontaneous)

18. Novobiocin transport via TolC system
   H+ [periplasm] + Novobiocin [periplasm] → H+ [cytosol] + Novobiocin [extracellular space]
   Genes: (WP_067752493.1 and WP_067752595.1 and WP_067761740.1) or (WP_067752595.1 and WP_067754681.1 and WP_067761740.1) or (WP_067752595.1 and WP_067761738.1 and WP_067761740.1) or (WP_067754681.1 and WP_067756215.1 and WP_067761740.1)

19. Rifampin transport via diffusion (extracellular to periplasm)
   Rifampin [extracellular space] ⇌ Rifampin [periplasm]
   Genes: none (spontaneous)

20. Rifampin transport via TolC system
   H+ [periplasm] + Rifampin [periplasm] → H+ [cytosol] + Rifampin [extracellular space]
   Genes: (WP_067752493.1 and WP_067752595.1 and WP_067761740.1) or (WP_067752595.1 and WP_067754681.1 and WP_067761740.1) or (WP_067752595.1 and WP_067761738.1 and WP_067761740.1) or (WP_067754681.1 and WP_067756215.1 and WP_067761740.1)

Subsystem: Transport, Outer Membrane